Pathway: Fatty acid biosynthesis - Halobacterium hubeiense
KEGG pathway hhb00061
Organism: Halobacterium hubeiense (Prokaryotes > Archaea > Methanobacteriota > Halobacterium)
The steps and any description are KEGG's general ones. This genome's genes are matched to them by orthology.
Class: Metabolism > Lipid metabolism

Reactions:
- Acetoacetyl-[acp] <=> (3R)-3-Hydroxybutanoyl-[acyl-carrier protein]. (3R)-3-Hydroxybutanoyl-[acyl-carrier protein] + NADP+ <=> Acetoacetyl-[acp] + NADPH + H+ (R04533, EC 1.1.1.100). Catalysed by 3-oxoacyl-[acyl-carrier protein] reductase: Hhub_1283, Hhub_2449.
- 3-Oxohexanoyl-[acp] <=> (3R)-3-Hydroxyhexanoyl-[acyl-carrier protein]. (3R)-3-Hydroxyhexanoyl-[acyl-carrier protein] + NADP+ <=> 3-Oxohexanoyl-[acp] + NADPH + H+ (R04953, EC 1.1.1.100). Catalysed by 3-oxoacyl-[acyl-carrier protein] reductase: Hhub_1283, Hhub_2449.
- 3-Oxooctanoyl-[acp] <=> (3R)-3-Hydroxyoctanoyl-[acyl-carrier protein]. (3R)-3-Hydroxyoctanoyl-[acyl-carrier protein] + NADP+ <=> 3-Oxooctanoyl-[acp] + NADPH + H+ (R04536, EC 1.1.1.100). Catalysed by 3-oxoacyl-[acyl-carrier protein] reductase: Hhub_1283, Hhub_2449.
- 3-Oxodecanoyl-[acp] <=> (3R)-3-Hydroxydecanoyl-[acyl-carrier protein]. (3R)-3-Hydroxydecanoyl-[acyl-carrier protein] + NADP+ <=> 3-Oxodecanoyl-[acp] + NADPH (R04534, EC 1.1.1.100). Catalysed by 3-oxoacyl-[acyl-carrier protein] reductase: Hhub_1283, Hhub_2449.
- 3-Oxododecanoyl-[acp] <=> (3R)-3-Hydroxydodecanoyl-[acyl-carrier protein]. (3R)-3-Hydroxydodecanoyl-[acyl-carrier protein] + NADP+ <=> 3-Oxododecanoyl-[acp] + NADPH + H+ (R04964, EC 1.1.1.100). Catalysed by 3-oxoacyl-[acyl-carrier protein] reductase: Hhub_1283, Hhub_2449.
- 3-Oxotetradecanoyl-[acp] <=> (3R)-3-Hydroxytetradecanoyl-[acyl-carrier protein]. (3R)-3-Hydroxytetradecanoyl-[acyl-carrier protein] + NADP+ <=> 3-Oxotetradecanoyl-[acp] + NADPH + H+ (R04566, EC 1.1.1.100). Catalysed by 3-oxoacyl-[acyl-carrier protein] reductase: Hhub_1283, Hhub_2449.
- 3-Oxohexadecanoyl-[acp] <=> (3R)-3-Hydroxypalmitoyl-[acyl-carrier protein]. (3R)-3-Hydroxypalmitoyl-[acyl-carrier protein] + NADP+ <=> 3-Oxohexadecanoyl-[acp] + NADPH + H+ (R04543, EC 1.1.1.100). Catalysed by 3-oxoacyl-[acyl-carrier protein] reductase: Hhub_1283, Hhub_2449.
- Acetyl-CoA <=> Malonyl-CoA. ATP + Acetyl-CoA + HCO3- <=> ADP + Orthophosphate + Malonyl-CoA (R00742, EC 6.4.1.2). Catalysed by acetyl-CoA/propionyl-CoA/long-chain acyl-CoA carboxylase, biotin carboxylase, biotin carboxyl carrier protein: pccA (Hhub_2879).
- Hexadecanoic acid => Palmitoyl-CoA. ATP + Hexadecanoic acid + CoA <=> AMP + Palmitoyl-CoA + Diphosphate (R01280, EC 6.2.1.3). Catalysed by long-chain-fatty-acid---CoA ligase: acs3 (Hhub_2360), acs5 (Hhub_3360).
- 3-Oxoacyl-[acyl-carrier protein] <=> (3R)-3-Hydroxyacyl-[acyl-carrier protein]. (3R)-3-Hydroxyacyl-[acyl-carrier protein] + NADP+ <=> 3-Oxoacyl-[acyl-carrier protein] + NADPH + H+ (R02767, EC 1.1.1.100). Catalysed by 3-oxoacyl-[acyl-carrier protein] reductase: Hhub_1283, Hhub_2449.
- 3-Oxostearoyl-[acp] <=> (3R)-3-Hydroxyoctadecanoyl-[acyl-carrier protein]. 3-Oxostearoyl-[acp] + NADPH + H+ <=> (3R)-3-Hydroxyoctadecanoyl-[acyl-carrier protein] + NADP+ (R07763, EC 1.1.1.100). Catalysed by 3-oxoacyl-[acyl-carrier protein] reductase: Hhub_1283, Hhub_2449.
- Long-chain fatty acid => Long-chain acyl-CoA. ATP + Long-chain fatty acid + CoA <=> AMP + Diphosphate + Long-chain acyl-CoA (R00390, EC 6.2.1.3). Catalysed by long-chain-fatty-acid---CoA ligase: acs3, acs5.

Modules complete in this genome:
- beta-Oxidation, acyl-CoA synthesis (M00086)
